One subsystem of AGORA2 Enterobacter cloacae ERR2221157, a genome-scale metabolic model of Enterobacter cloacae ERR2221157, version 2.01: 21 reactions and 16 genes.

1. 4-amino-4-deoxychorismate synthase, EC 2.6.1.85
   chorismate + L-glutamine -> 4-amino-4-deoxychorismate + L-glutamate  (cytosol)
   Genes: ERR2221157.contigs.RAST.CDS.671 or ERR2221157.contigs.RAST.CDS.4174 or ERR2221157.contigs.RAST.CDS.3973
   MetaNetX MNXR30623

2. 4-aminobenzoate synthase, EC 4.1.3.38
   4-amino-4-deoxychorismate -> 4-Aminobenzoate + H+ + Pyruvate  (cytosol)
   Genes: ERR2221157.contigs.RAST.CDS.2089
   MetaNetX MNXR467

3. dihydropteroate synthase, EC 2.5.1.15
   2-Amino-4-hydroxy-6-hydroxymethyl-7,8-dihydropteridine + 4-Aminobenzoate -> Dihydropteroate + H2O  (cytosol)
   Genes: ERR2221157.contigs.RAST.CDS.2619
   MetaNetX MNXR1587

4. dihydrofolate synthase, EC 6.3.2.12
   ATP + Dihydropteroate + L-glutamate -> ADP + 7,8-Dihydrofolate + H+ + phosphate  (cytosol)
   Genes: ERR2221157.contigs.RAST.CDS.2347 and ERR2221157.contigs.RAST.CDS.2347
   MetaNetX MNXR32670

5. dihydrofolate reductase, EC 1.5.1.3
   7,8-Dihydrofolate + NADP+ <-> Folate + NADPH  (cytosol)
   Genes: ERR2221157.contigs.RAST.CDS.901 or ERR2221157.contigs.RAST.CDS.1038
   MetaNetX MNXR2269

6. Dihydrofolate Reductase, EC 1.5.1.3
   7,8-Dihydrofolate + H+ + NADPH <-> NADP+ + 5,6,7,8-Tetrahydrofolate  (cytosol)
   Genes: ERR2221157.contigs.RAST.CDS.901 or ERR2221157.contigs.RAST.CDS.1038
   Rhea 15012; KEGG R00939; MetaNetX MNXR97401

7. TetrahydrofolateL-glutamate gamma-ligase (ADP-forming), EC 6.3.2.17
   ATP + L-glutamate + 5,6,7,8-Tetrahydrofolate -> ADP + H+ + phosphate + Tetrahydrofolyl-[Glu](2)  (cytosol)
   Genes: ERR2221157.contigs.RAST.CDS.2347 and ERR2221157.contigs.RAST.CDS.2347
   MetaNetX MNXR82872

8. dihydropteroate synthase, EC 2.5.1.15
   2-Amino-4-hydroxy-6-hydroxymethyl-7,8-dihydropteridine diphosphate + 4-Aminobenzoate -> Dihydropteroate + Diphosphate  (cytosol)
   Genes: ERR2221157.contigs.RAST.CDS.2619
   MetaNetX MNXR69004

9. Folylpolyglutamate Synthetase (10Fthf), EC 6.3.2.17
   10-Formyltetrahydrofolate + ATP + 4 L-glutamate -> 10-formyltetrahydrofolate-[Glu](5) + ADP + 3 H2O + H+ + phosphate  (cytosol)
   Genes: ERR2221157.contigs.RAST.CDS.2347 and ERR2221157.contigs.RAST.CDS.2347
   MetaNetX MNXR81305

10. alkaline phosphatase (Dihydroneopterin), EC 3.1.3.1
   7,8-dihydroneopterin 3-triphosphate(4-) + 3 H2O -> Dihydroneopterin + 2 H+ + 3 phosphate  (cytosol)
   Genes: ERR2221157.contigs.RAST.CDS.3696
   MetaNetX MNXR603

11. dihydroneopterin aldolase, EC 4.1.2.25
   Dihydroneopterin -> 2-Amino-4-hydroxy-6-hydroxymethyl-7,8-dihydropteridine + glycolaldehyde  (cytosol)
   Genes: ERR2221157.contigs.RAST.CDS.2762
   MetaNetX MNXR1567

12. 2-amino-4-hydroxy-6-hydroxymethyldihydropteridine diphosphokinase, EC 2.7.6.3
   2-Amino-4-hydroxy-6-hydroxymethyl-7,8-dihydropteridine + ATP -> 2-Amino-4-hydroxy-6-hydroxymethyl-7,8-dihydropteridine diphosphate + AMP + H+  (cytosol)
   Genes: ERR2221157.contigs.RAST.CDS.1125
   MetaNetX MNXR55638

13. 5-Formethyltetrahydrofolate Cyclo-Ligase, EC 6.3.3.2
   5-formyltetrahydrofolate(2-) + ATP -> ADP + 5,10-Methenyltetrahydrofolate + phosphate  (cytosol)
   Genes: ERR2221157.contigs.RAST.CDS.2889
   Rhea 10491; KEGG R02301; MetaNetX MNXR99668

14. Methenyltetrahydrofolate Cyclohydrolase, EC 3.5.4.9
   H2O + 5,10-Methenyltetrahydrofolate <-> 10-Formyltetrahydrofolate + H+  (cytosol)
   Genes: ERR2221157.contigs.RAST.CDS.3556 and ERR2221157.contigs.RAST.CDS.3556
   Rhea 23703; KEGG R01655; MetaNetX MNXR101748

15. formyltetrahydrofolate deformylase, EC 3.5.1.10
   10-Formyltetrahydrofolate + H2O -> Formate + H+ + 5,6,7,8-Tetrahydrofolate  (cytosol)
   Genes: ERR2221157.contigs.RAST.CDS.4088
   MetaNetX MNXR2317

16. Methylenetetrahydrofolate Dehydrogenase (NADP), EC 1.5.1.5
   5,10-Methylenetetrahydrofolate + NADP+ <-> 5,10-Methenyltetrahydrofolate + NADPH  (cytosol)
   Genes: ERR2221157.contigs.RAST.CDS.3556 and ERR2221157.contigs.RAST.CDS.3556
   Rhea 22815; KEGG R01220; MetaNetX MNXR101749

17. methylenetetrahydrofolate reductase NADPH2, EC 1.5.1.20
   5-Methyltetrahydrofolate + NADP+ <-> 2 H+ + 5,10-Methylenetetrahydrofolate + NADPH  (cytosol)
   Genes: ERR2221157.contigs.RAST.CDS.307
   MetaNetX MNXR3645

18. GTP 7, 8-8, 9-Dihydrolase, EC 3.5.4.16
   GTP + H2O -> Formamidopyrimidine nucleoside triphosphate  (cytosol)
   Genes: ERR2221157.contigs.RAST.CDS.2473
   MetaNetX MNXR2834

19. Formamidopyrimidine Nucleoside Triphosphate 7, 8-8, 9-Dihydrolase, EC 3.5.4.16
   Formamidopyrimidine nucleoside triphosphate + H2O -> 2,5-Diaminopyrimidine nucleoside triphosphate + Formate + H+  (cytosol)
   Genes: ERR2221157.contigs.RAST.CDS.2473
   MetaNetX MNXR85297

20. GTP 7, 8-8, 9-Dihydrolase, EC 3.5.4.16
   2,5-Diaminopyrimidine nucleoside triphosphate -> 2,5-Diamino-6-(5-triphosphoryl-3,4-trihydroxy-2-oxopentyl)- amino-4-oxopyrimidine  (cytosol)
   Genes: ERR2221157.contigs.RAST.CDS.2473
   MetaNetX MNXR74388

21. 2-Amino-4-Hydroxy-6- (Erythro-1, 2, 3-Trihydroxypropyl) Dihydropteridine Triphosphate 7, 8-8, 9-Dihydrolase, EC 3.5.4.16
   7,8-dihydroneopterin 3-triphosphate(4-) + H2O -> 2,5-Diamino-6-(5-triphosphoryl-3,4-trihydroxy-2-oxopentyl)- amino-4-oxopyrimidine  (cytosol)
   Genes: ERR2221157.contigs.RAST.CDS.2473
   MetaNetX MNXR74304

Subsystem: Folate metabolism